Galactose metabolism in Bifidobacterium longum ERR2230120
Subsystem of AGORA2 Bifidobacterium longum ERR2230120, a genome-scale metabolic model of Bifidobacterium longum ERR2230120, version 2.01. It holds 7 reactions and 10 genes.

1. b-galactosidase, EC 3.2.1.23
   H2O + Lactose → D-Galactose + D-glucose  (cytosol)
   Genes: ERR2230120.contigs.RAST.CDS.298 or ERR2230120.contigs.RAST.CDS.1401 or ERR2230120.contigs.RAST.CDS.1750 or ERR2230120.contigs.RAST.CDS.1449 or ERR2230120.contigs.RAST.CDS.1748

2. Galactokinase, EC 2.7.1.6
   ATP + D-Galactose → ADP + D-galactopyranose 1-phosphate + H+  (cytosol)
   Genes: ERR2230120.contigs.RAST.CDS.94

3. Galactose-1-Phosphate Uridylyltransferase, EC 2.7.7.10, 2.7.7.64
   D-galactopyranose 1-phosphate + H+ + UTP ⇌ Diphosphate + UDP-D-galactose(2-)  (cytosol)
   Genes: ERR2230120.contigs.RAST.CDS.95

4. UDPglucose 4-Epimerase, EC 5.1.3.2
   UDPglucose ⇌ UDP-D-galactose(2-)  (cytosol)
   Genes: ERR2230120.contigs.RAST.CDS.1553 or ERR2230120.contigs.RAST.CDS.1580

5. UDPglucose-Hexose-1-Phosphate Uridylyltransferase, EC 2.7.7.12
   D-galactopyranose 1-phosphate + UDPglucose ⇌ D-Glucose 1-phosphate + UDP-D-galactose(2-)  (cytosol)

6. UTP-Glucose-1-Phosphate Uridylyltransferase, EC 2.7.7.9
   D-Glucose 1-phosphate + H+ + UTP ⇌ Diphosphate + UDPglucose  (cytosol)
   Genes: ERR2230120.contigs.RAST.CDS.1167

7. Tagatose-bisphosphate aldolase, EC 4.1.2.40
   D-Tagatose 1,6-biphosphate ⇌ Dihydroxyacetone phosphate + Glyceraldehyde 3-phosphate  (cytosol)